Organism: Blautia hansenii DSM 20583. Proteins placed by automatic annotation (unreviewed entries).

Sub-pathway: sn-glycerol 3-phosphate from glycerol
Step 1 of 1: glycerol kinase (EC 2.7.1.30). Genes: glpK (BLAHAN_05638, C9L8B9)
  glycerol + ATP = sn-glycerol 3-phosphate + ADP + H(+) [RHEA:21644]

Pathway: glycerol degradation via glycerol kinase pathway (polyol metabolism) in Blautia hansenii DSM 20583.
